One subsystem of EMBL GEMs Tetrasphaera australiensis Ben110, a genome-scale metabolic model of Tetrasphaera australiensis Ben110: 5 reactions and 11 genes.
The model file names no subsystems; reactions are grouped by the subsystem or pathway that their identifiers have in BiGG, VMH, KEGG or MetaCyc, so a group may be only a fragment of its pathway.

1. Inositol 2-dehydrogenase, EC 1.1.1.18
   Myo-Inositol + Nicotinamide adenine dinucleotide → H+ + Nicotinamide adenine dinucleotide - reduced + 2-Inosose  (cytosol)
   Genes: WP_048697705.1 or WP_048700344.1 or WP_083433967.1

2. 3-oxoacid CoA-transferase (Succinyl-CoA: acetoacetate), EC 2.8.3.5
   Acetoacetate + Succinyl-CoA → Acetoacetyl-CoA + Succinate  (cytosol)
   Genes: WP_048694944.1 or WP_048698135.1 or (WP_048698135.1 and WP_048698137.1)

3. Fumarate reductase / succinate dehydrogenase (irreversible) (periplasmic, membrane potential dissipating)
   Menaquinone 8 [cytosol] + Succinate [cytosol] + 2 H+ [periplasm] → Fumarate [cytosol] + 2 H+ [cytosol] + Menaquinol 8 [cytosol]
   Genes: WP_048696252.1 and WP_048696254.1 and WP_048696256.1

4. Pyruvate synthase
   Coenzyme A + Pyruvate + Ferredoxin (oxidized form 4:2) → Acetyl-CoA + CO2 + H+ + Ferredoxin (reduced form 4:2)  (cytosol)
   Genes: WP_048694597.1

5. Pyruvate,phosphate dikinase., EC 2.7.9.1
   ATP + Phosphate + Pyruvate → AMP + H+ + Phosphoenolpyruvate + Diphosphate  (cytosol)
   Genes: WP_048695772.1

Subsystem: Central Metabolism